Sulfur relay system - Pseudomonas izuensis
KEGG pathway piz04122
Organism: Pseudomonas izuensis (Prokaryotes > Bacteria > other Gammaproteobacteria > Pseudomonas)
Genes are placed on KEGG's reference pathway by orthology. The organism may not use every step.
Class: Genetic Information Processing > Folding, sorting and degradation

Interactions and regulation (reference wiring, genes placed by orthology)
  LAB08_R09190 [iscS]/LAB08_R42650 [iscS] activates LAB08_R57330 [TST]/LAB08_R04660 [TST].
  LAB08_R09190 [iscS]/LAB08_R42650 [iscS] activates tusA/LAB08_R12840 [tusA].
  tusA/LAB08_R12840 [tusA] activates tusD.
  tusD activates tusC and LAB08_R39140 [tusE].
  LAB08_R39140 [tusE] activates mnmA by binding.
  moaD binds LAB08_R51400 [moeB].
  moaD activates moaE.
  LAB08_R09190 [iscS]/LAB08_R42650 [iscS] activates LAB08_R51400 [moeB].
  dsrH activates tusC.
  LAB08_R09190 [iscS]/LAB08_R42650 [iscS] activates thiI.

Genes
  LAB08_R09190: IscS subfamily cysteine desulfurase [K04487; EC 2.8.1.7]
  LAB08_R42650: aminotransferase class V-fold PLP-dependent enzyme [K04487; EC 2.8.1.7]
  LAB08_R57330: sulfurtransferase [K01011; EC 2.8.1.1, 2.8.1.2]
  LAB08_R04660: sulfurtransferase [K01011; EC 2.8.1.1, 2.8.1.2]
  LAB08_R12840: sulfurtransferase TusA family protein [K04085; EC 2.8.1.-]
  tusA (LAB08_R16740): sulfurtransferase TusA [K04085; EC 2.8.1.-]
  dsrH (LAB08_R39130): sulfurtransferase complex subunit TusB [K07237]
  tusC (LAB08_R39120): sulfurtransferase complex subunit TusC [K07236]
  tusD (LAB08_R39110): sulfurtransferase complex subunit TusD [K07235; EC 2.8.1.-]
  LAB08_R39140: TusE/DsrC/DsvC family sulfur relay protein [K11179; EC 2.8.1.-]
  mnmA (LAB08_R39350): tRNA 2-thiouridine(34) synthase MnmA [K00566; EC 2.8.1.13]
  moaE (LAB08_R50350): molybdopterin synthase catalytic subunit MoaE [K03635; EC 2.8.1.12]
  moaE (LAB08_R33160): molybdopterin synthase catalytic subunit MoaE [K03635; EC 2.8.1.12]
  LAB08_R13880: radical SAM protein [K03639; EC 4.1.99.22]
  moaA (LAB08_R33080): GTP 3',8-cyclase MoaA [K03639; EC 4.1.99.22]
  moaD (LAB08_R50360): molybdopterin converting factor subunit 1 [K03636]
  moaD (LAB08_R33150): molybdopterin converting factor subunit 1 [K03636]
  LAB08_R51400: molybdopterin-synthase adenylyltransferase MoeB [K21029; EC 2.7.7.80]
  moaC (LAB08_R50370): cyclic pyranopterin monophosphate synthase MoaC [K03637; EC 4.6.1.17]
  moaC (LAB08_R33140): cyclic pyranopterin monophosphate synthase MoaC [K03637; EC 4.6.1.17]
  moaB (LAB08_R33110): molybdenum cofactor biosynthesis protein B [K03638; EC 2.7.7.75]
  moaB (LAB08_R43090): molybdenum cofactor biosynthesis protein B [K03638; EC 2.7.7.75]
  thiI (LAB08_R03090): tRNA 4-thiouridine(8) synthase ThiI [K03151; EC 2.8.1.4]
  thiS (LAB08_R57210): sulfur carrier protein ThiS [K03154]
